Organism: Capsella grandiflora
Source: CgrandifloraCyc enzyme list, placed on PMN pathways by enzyme name (computationally predicted pathway/genome database)

Reaction steps:
1. (2E,6E)-farnesyl diphosphate + 4 3-methylbut-3-en-1-yl diphosphate => all-trans-heptaprenyl diphosphate + 4 diphosphate (EC 2.5.1.30)
   enzyme: heptaprenyl diphosphate synthase, encoded by Cagra.0824s0072, Cagra.0891s0073, Cagra.0891s0074, Cagra.0891s0072, Cagra.0891s0075, Cagra.1022s0001, Cagra.16070s0004

Genes (7): Cagra.0824s0072, Cagra.0891s0073, Cagra.0891s0074, Cagra.0891s0072, Cagra.0891s0075, Cagra.1022s0001, Cagra.16070s0004

The pathway described above is: heptaprenyl diphosphate biosynthesis

Identifier: PWY-5807
Pathway class: All-trans Polyprenyl Diphosphate Biosynthesis
Linked pathways: (2E,6E)-farnesyl diphosphate -> trans, trans-farnesyl diphosphate biosynthesis
Evidence in the reference record: computational

Summary (from the reference record of this pathway):
In this pathway multiple units of isopentenyl diphosphate (IPP) undergo a series of polymerizations to form a polyisoprenoid chain.

The sequential addition of isoprenyl units to (2E,6E)-farnesyl diphosphate is performed by polyprenyl diphosphate synthase enzymes such as the Escherichia coli enzyme octaprenyl diphosphate synthase.

Additional isoprenoid units are added to a maximal length that is determined by the specific enzyme. Most organisms generate polyprenyl chains of predominantly one length. Once completed, the polyprenyl chain is incorporated into other molecules, such as quinones. The enzyme that attaches the polyprenyl chain to the quinone precursor molecule does not have a preference towards a particular length. Thus, the length of the polyprenyl chain in the mature quinone molecule is determined by the predominant polyprenyl diphosphate synthase enzyme of the organism.

In most organisms there is one type of a predominant quinone, with a specific polyprenyl chain length. However, most organisms also have minor amounts of quinones with a different polyprenyl chain length.

Organisms whose main quinone contains a chain of 7 isoprenyl units include some Gram-negative bacteria (for example, the gliding bacterium Flexibacter elegans and the phototroph Allochromatium vinosum strain D), but mostly Gram-positive bacteria, such as many members of the Bacillus, Staphylococcus and Listeria genera. For a review detailing the polyprenyl chain length in different bacteria, see [PMID 7022156].
